Organism: Anaerocolumna sedimenticola. Proteins placed by automatic annotation (unreviewed entries).

Sub-pathway: glycine from L-serine
Step 1 of 1: glycine hydroxymethyltransferase (EC 2.1.2.1). Genes: glyA (Ana3638_11285, A0A6P1TJK2)
  (6R)-5,10-methylene-5,6,7,8-tetrahydrofolate + glycine + H2O = (6S)-5,6,7,8-tetrahydrofolate + L-serine [RHEA:15481]

Pathway: glycine biosynthesis (amino-acid biosynthesis) in Anaerocolumna sedimenticola.
